Organism: Plectonema cf. radiosum LEGE 06105. Proteins placed by automatic annotation (unreviewed entries).

Sub-pathway: (S)-dihydroorotate from bicarbonate
Step 1 of 3: carbamoyl-phosphate synthase (glutamine-hydrolyzing) (EC 6.3.5.5); glutaminase (EC 3.5.1.2). Genes: carA (IQ247_12730, A0A8J7FGQ9)
  hydrogencarbonate + L-glutamine + 2 ATP + H2O = carbamoyl phosphate + L-glutamate + 2 ADP + phosphate + 2 H(+) [RHEA:18633]
  L-glutamine + H2O = L-glutamate + NH4(+) [RHEA:15889]
Step 1 of 3: carbamoyl-phosphate synthase (glutamine-hydrolyzing) (EC 6.3.5.5); carbamoyl-phosphate synthase (ammonia) (EC 6.3.4.16). Genes: carB (IQ247_14525, A0A8J7FHM6)
  hydrogencarbonate + L-glutamine + 2 ATP + H2O = carbamoyl phosphate + L-glutamate + 2 ADP + phosphate + 2 H(+) [RHEA:18633]
  hydrogencarbonate + NH4(+) + 2 ATP = carbamoyl phosphate + 2 ADP + phosphate + 2 H(+) [RHEA:18029]
Step 2 of 3: aspartate carbamoyltransferase (EC 2.1.3.2). Genes: pyrB (IQ247_11745, A0A8J7F4H9)
  carbamoyl phosphate + L-aspartate = N-carbamoyl-L-aspartate + phosphate + H(+) [RHEA:20013]

Sub-pathway: orotate from (S)-dihydroorotate (quinone route)
Step 1 of 1: dihydroorotate dehydrogenase (quinone) (EC 1.3.5.2). Genes: pyrD (IQ247_12695, A0A8J7F4R1)
  (S)-dihydroorotate + a quinone = orotate + a quinol [RHEA:30187]

Sub-pathway: UMP from orotate
Step 1 of 2: orotate phosphoribosyltransferase (EC 2.4.2.10). Genes: pyrE (IQ247_15015, A0A8J7K0R0)
  orotidine 5'-phosphate + diphosphate = orotate + 5-phospho-alpha-D-ribose 1-diphosphate [RHEA:10380]

Pathway: UMP biosynthesis via de novo pathway (pyrimidine metabolism) in Plectonema cf. radiosum LEGE 06105.
